# Inositol phosphate metabolism - Bacillus cereus biovar anthracis CI
KEGG pathway bal00562
Organism: Bacillus cereus biovar anthracis CI (Prokaryotes > Bacteria > Bacilli > Bacillus)
Genes are placed on KEGG's reference pathway by orthology. The organism may not use every step.
Class: Metabolism > Carbohydrate metabolism

Reactions:
- 1D-myo-Inositol 3-phosphate => myo-Inositol. 1D-myo-Inositol 3-phosphate + H2O <=> myo-Inositol + Orthophosphate (R01187, EC 3.1.3.25). Catalysed by myo-inositol-1(or 4)-monophosphatase: BACI_c39150.
- 1-Phosphatidyl-D-myo-inositol => Inositol 1-phosphate. 1-Phosphatidyl-D-myo-inositol + H2O <=> Inositol 1-phosphate + 1,2-Diacyl-sn-glycerol (R03332, EC 3.1.4.3, 4.6.1.13). Catalysed by phospholipase C: plcB (BACI_c06850); 1-phosphatidylinositol phosphodiesterase: plcA (BACI_c37040).
- Inositol 1-phosphate => myo-Inositol. Inositol 1-phosphate + H2O <=> myo-Inositol + Orthophosphate (R01185, EC 3.1.3.25). Catalysed by myo-inositol-1(or 4)-monophosphatase: BACI_c39150.
- myo-Inositol <=> 2,4,6/3,5-Pentahydroxycyclohexanone. myo-Inositol + NAD+ <=> 2,4,6/3,5-Pentahydroxycyclohexanone + NADH + H+ (R01183, EC 1.1.1.18). Catalysed by myo-inositol 2-dehydrogenase / D-chiro-inositol 1-dehydrogenase: BACI_c24800.
- 2,4,6/3,5-Pentahydroxycyclohexanone <=> 3D-3,5/4-Trihydroxycyclohexane-1,2-dione. 2,4,6/3,5-Pentahydroxycyclohexanone <=> 3D-3,5/4-Trihydroxycyclohexane-1,2-dione + H2O (R02782, EC 4.2.1.44). Catalysed by inosose dehydratase: iolE (BACI_c24840).
- 3D-3,5/4-Trihydroxycyclohexane-1,2-dione => 5-Deoxy-D-glucuronate. 3D-3,5/4-Trihydroxycyclohexane-1,2-dione + H2O <=> 5-Deoxy-D-glucuronate (R08603, EC 3.7.1.22). Catalysed by 3D-(3,5/4)-trihydroxycyclohexane-1,2-dione acylhydrolase (decyclizing): iolD (BACI_c24830).
- 5-Deoxy-D-glucuronate <=> 2-Deoxy-5-keto-D-gluconic acid (R08503, EC 5.3.1.30). Catalysed by 5-deoxy-glucuronate isomerase: iolB (BACI_c24860).
- 2-Deoxy-5-keto-D-gluconic acid => 2-Deoxy-5-keto-D-gluconic acid 6-phosphate. 2-Deoxy-5-keto-D-gluconic acid + ATP <=> 2-Deoxy-5-keto-D-gluconic acid 6-phosphate + ADP (R05661, EC 2.7.1.92). Catalysed by 5-dehydro-2-deoxygluconokinase: iolC (BACI_c24810).
- 3-Oxopropanoate => Acetyl-CoA. 3-Oxopropanoate + CoA + NAD+ <=> Acetyl-CoA + CO2 + NADH + H+ (R00705, EC 1.2.1.18, 1.2.1.27). Catalysed by malonate-semialdehyde dehydrogenase (acetylating) / methylmalonate-semialdehyde dehydrogenase: mmsA (BACI_c23010), iolA (BACI_c24820).
- 3-Oxopropanoate => Acetyl-CoA. 3-Oxopropanoate + CoA + NADP+ <=> Acetyl-CoA + CO2 + NADPH + H+ (R00706, EC 1.2.1.18). Catalysed by malonate-semialdehyde dehydrogenase (acetylating) / methylmalonate-semialdehyde dehydrogenase: mmsA, iolA.
- Glycerone phosphate => D-Glyceraldehyde 3-phosphate. D-Glyceraldehyde 3-phosphate <=> Glycerone phosphate (R01015, EC 5.3.1.1). Catalysed by triosephosphate isomerase (TIM): tpiA (BACI_c51190).
- myo-Inositol 4-phosphate => myo-Inositol. myo-Inositol 4-phosphate + H2O <=> myo-Inositol + Orthophosphate (R01186, EC 3.1.3.25). Catalysed by myo-inositol-1(or 4)-monophosphatase: BACI_c39150.
- 1D-chiro-Inositol <=> 1-Keto-D-chiro-inositol. 1D-chiro-Inositol + NAD+ <=> 1-Keto-D-chiro-inositol + NADH + H+ (R09951, EC 1.1.1.369). Catalysed by myo-inositol 2-dehydrogenase / D-chiro-inositol 1-dehydrogenase: BACI_c24800.

Compounds on the reference map, across all species:
Acetyl-CoA; D-Glucose 6-phosphate; Glycerone phosphate; D-Glyceraldehyde 3-phosphate; myo-Inositol; D-Glucuronate; 3-Oxopropanoate; D-Tagaturonate; 1,2-Diacyl-sn-glycerol; 2,4,6/3,5-Pentahydroxycyclohexanone; Inositol 1-phosphate; 1-Phosphatidyl-D-myo-inositol; Phytic acid; 1D-myo-Inositol 1,4-bisphosphate; 1D-myo-Inositol 1,3,4-trisphosphate; D-myo-Inositol 1,4,5-trisphosphate; 1D-myo-Inositol 1,3,4,5-tetrakisphosphate; 1-Phosphatidyl-1D-myo-inositol 4-phosphate; 1D-myo-Inositol 1,3,4,5,6-pentakisphosphate; myo-Inositol 4-phosphate; D-Bornesitol; L-Bornesitol; 1D-myo-Inositol 3-phosphate; D-myo-Inositol 1,3-bisphosphate; D-myo-Inositol 3,4-bisphosphate; 3D-3,5/4-Trihydroxycyclohexane-1,2-dione; 1D-myo-Inositol 1,3,4,6-tetrakisphosphate; 1D-myo-Inositol 3,4,5,6-tetrakisphosphate; 1-Phosphatidyl-1D-myo-inositol 3-phosphate; D-myo-Inositol 1,2,4,5,6-pentakisphosphate; Inositol 1,2,3,5,6-pentakisphosphate; 1-Phosphatidyl-D-myo-inositol 4,5-bisphosphate; Phosphatidylinositol-3,4,5-trisphosphate; scyllo-Inositol; 2-Deoxy-5-keto-D-gluconic acid; 2-Deoxy-5-keto-D-gluconic acid 6-phosphate; 1-Phosphatidyl-1D-myo-inositol 3,4-bisphosphate; 1D-myo-Inositol 1,4,5,6-tetrakisphosphate; 1-Phosphatidyl-1D-myo-inositol 3,5-bisphosphate; 1-Phosphatidyl-1D-myo-inositol 5-phosphate; 5-Deoxy-D-glucuronate; CDP-1L-myo-inositol; Bis(1L-myo-inositol)-3,1'-phosphate 1-phosphate; 1D-chiro-Inositol; 1-Keto-D-chiro-inositol; 3-Dehydro-scyllo-inosose; 5-Dehydro-L-gluconate

Related pathways:
- Glycolysis / Gluconeogenesis; Citrate cycle (TCA cycle); Pentose and glucuronate interconversions; Glycerophospholipid metabolism
